MapMan bin: Protein homeostasis
Species: Arabidopsis thaliana
Database: MapMan bin assignment (MapMan store resource 532)
Identifier: 19
Child terms with annotated genes: Protein homeostasis > protein quality control (119); Protein homeostasis > ubiquitin-proteasome system (742); Protein homeostasis > autophagy (58); Protein homeostasis > proteolysis (379); Protein homeostasis > protein storage (24); Protein homeostasis > protein repair (2)

Protein homeostasis > protein quality control (119):
- AR192 (Co-chaperone GrpE family protein)
- AT1G07400 (HSP20-like chaperones superfamily protein)
- AT1G10350 (DNAJ heat shock family protein)
- AT1G11660 (heat shock protein 70 (Hsp 70) family protein)
- AT1G21080 (DNAJ heat shock N-terminal domain-containing protein)
- AT1G23100 (GroES-like family protein)
- AT1G27520 (Glycosyl hydrolase family 47 protein)
- AT1G36390 (Co-chaperone GrpE family protein)
- AT1G52560 (HSP20-like chaperones superfamily protein)
- AT1G53540 (HSP20-like chaperones superfamily protein)
- AT1G54050 (HSP20-like chaperones superfamily protein)
- AT1G59725 (DNAJ heat shock family protein)
- AT1G59860 (HSP20-like chaperones superfamily protein)
- AT1G61770 (Chaperone DnaJ-domain superfamily protein)
- AT1G73230 (Nascent polypeptide-associated complex NAC)
- AT1G74250 (DNAJ heat shock N-terminal domain-containing protein)
- AT1G76700 (DNAJ heat shock N-terminal domain-containing protein)
- AT1G77020 (DNAJ heat shock N-terminal domain-containing protein)
- AT1G80030 (Molecular chaperone Hsp40/DnaJ family protein)
- AT2G19310 (HSP20-like chaperones superfamily protein)
- AT2G20560 (DNAJ heat shock family protein)
- AT2G21510 (DNAJ heat shock N-terminal domain-containing protein)
- AT2G22360 (DNAJ heat shock family protein)
- AT2G29500 (HSP20-like chaperones superfamily protein)
- AT3G03773 (HSP20-like chaperones superfamily protein)
- AT3G08910 (DNAJ heat shock family protein)
- AT3G09440 (Heat shock protein 70 (Hsp 70) family protein)
- AT3G11450 (DnaJ and Myb-like DNA-binding domain-containing protein)
- AT3G12390 (Nascent polypeptide-associated complex (NAC), alpha subunit family protein)
- AT3G17830 (Molecular chaperone Hsp40/DnaJ family protein)
- AT3G47940 (DNAJ heat shock family protein)
- AT3G51980 (ARM repeat superfamily protein)
- AT3G60210 (GroES-like family protein)
- AT4G02450 (HSP20-like chaperones superfamily protein)
- AT4G10480 (Nascent polypeptide-associated complex (NAC), alpha subunit family protein)
- AT4G16660 (heat shock protein 70 (Hsp 70) family protein)
- AT4G21870 (HSP20-like chaperones superfamily protein)
- AT4G28480 (DNAJ heat shock family protein)
- AT4G39150 (DNAJ heat shock N-terminal domain-containing protein)
- AT4G39960 (Molecular chaperone Hsp40/DnaJ family protein)
- AT5G01390 (DNAJ heat shock family protein)
- AT5G06110 (DnaJ and myb-like DNA-binding domain-containing protein)
- AT5G07340 (Calreticulin family protein)
- AT5G25530 (DNAJ heat shock family protein)
- AT5G37670 (HSP20-like chaperones superfamily protein)
- AT5G43710 (Glycosyl hydrolase family 47 protein)
- AT5G47600 (HSP20-like chaperones superfamily protein)
- AT5G51440 (HSP20-like chaperones superfamily protein)
- AT5G54660 (HSP20-like chaperones superfamily protein)
- ATERDJ3A (DNAJ heat shock N-terminal domain-containing protein)
- ATERDJ3B (DNAJ heat shock family protein)
- ATHSP22.0 (HSP20-like chaperones superfamily protein)
- ATJ1 (DNAJ heat shock family protein)
- BAG1 (BCL-2-associated athanogene 1)
- BAG2 (BCL-2-associated athanogene 2)
- BAG3 (BCL-2-associated athanogene 3)
- BAG4 (BCL-2-associated athanogene 4)
- BTF3 (basic transcription factor 3)
- CHL-CPN10 (chloroplast chaperonin 10)
- CNX1 (calnexin 1)
- cpHsc70-1 (chloroplast heat shock protein 70-1)
- cpHsc70-2 (chloroplast heat shock protein 70-2)
- CPN10 (chaperonin 10)
- CPN20 (chaperonin 20)
- CPN60A (chaperonin-60alpha)
- Cpn60alpha2 (TCP-1/cpn60 chaperonin family protein)
- CPN60B (chaperonin 60 beta)
- Cpn60beta2 (TCP-1/cpn60 chaperonin family protein)
- Cpn60beta3 (TCP-1/cpn60 chaperonin family protein)
- Cpn60beta4 (TCP-1/cpn60 chaperonin family protein)
- CR88 (Chaperone protein htpG family protein)
- CRT1a (calreticulin 1a)
- CRT1b (calreticulin 1b)
- CRT3 (calreticulin 3)
- EBS1 (EMS-MUTAGENIZED BRI1 SUPPRESSOR 1)
- EMB1241 (Co-chaperone GrpE family protein)
- ERD2
- Fes1A (Fes1A)
- Fes1B (Fes1B)
- Fes1C (Fes1C)
- GFA2 (gametophytic factor 2)
- Hop1 (stress-inducible protein)
- Hop2 (stress-inducible protein)
- Hop3 (stress-inducible protein)
- HSC70-1 (heat shock cognate protein 70-1)
- HSP17.4 (heat shock protein 17.4)
- HSP17.6A (heat shock protein 17.6A)
- HSP17.6II (17.6 kDa class II heat shock protein)
- HSP18.2 (heat shock protein 18.2)
- HSP21 (heat shock protein 21)
- HSP23.6-MITO (mitochondrion-localized small heat shock protein 23.6)
- HSP60 (heat shock protein 60)
- HSP60-2 (heat shock protein 60-2)
- HSP60-3A (heat shock protein 60-3A)
- HSP70 (heat shock protein 70)
- Hsp70-15 (Heat shock protein 70 (Hsp 70) family protein)
- Hsp70-2 (Heat shock protein 70 (Hsp 70) family protein)
- Hsp70b (heat shock protein 70B)
- HSP70T-2 (heat-shock protein 70T-2)
- HSP81-2 (heat shock protein 81-2)
- HSP81-3 (heat shock protein 81-3)
- Hsp81.4 (HEAT SHOCK PROTEIN 81.4)
- Hsp89.1 (HEAT SHOCK PROTEIN 89.1)
- HSP90.1 (heat shock-like protein)
- HSP91 (heat shock protein 91)
- J2 (DNAJ homologue 2)
- J3 (DNAJ homologue 3)
- MGE1 (Co-chaperone GrpE family protein)
- MNS3 (alpha-mannosidase 3)
- mtHsc70-1 (mitochondrial heat shock protein 70-1)
- MTHSC70-2 (mitochondrial HSO70 2)
- NACA2 (nascent polypeptide-associated complex subunit alpha-like protein 2)
- NACA3 (nascent polypeptide-associated complex subunit alpha-like protein 3)
- NACA5 (nascent polypeptide-associated complex subunit alpha-like protein 5)
- P58IPK (DnaJ P58IPK-like protein)
- SDF2 (stromal cell-derived factor 2-like protein precursor)
- SGT1A (phosphatase-like protein)
- SGT1B (phosphatase-like protein)
- SHD (Chaperone protein htpG family protein)

Protein homeostasis > ubiquitin-proteasome system (742):
AIRP2, APE1, ARI1, ARI10, ARI11, ARI12, ARI13, ARI14, ARI15, ARI16, ARI2, ARI3, ARI4, ARI5, ARI7, ARI8, ARI9, ASG2, AT1G01640, AT1G02610, AT1G03010, AT1G03365, AT1G04360, AT1G04810, AT1G05350,
AT1G08910, AT1G09730, AT1G10780, AT1G11110, AT1G12760, AT1G13195, AT1G13570, AT1G14200, AT1G14260, AT1G15625, AT1G17145, AT1G17970, AT1G18470, AT1G18490, AT1G18910, AT1G19310, AT1G20823, AT1G21780, AT1G23030, AT1G23770, AT1G23780, AT1G23980, AT1G24330, AT1G24440, AT1G26800,
AT1G27530, AT1G28120, AT1G30200, AT1G32530, AT1G33480, AT1G33530, AT1G35330, AT1G36950, AT1G43140, AT1G45000, AT1G45180, AT1G48170, AT1G48530, AT1G49200, AT1G49210, AT1G49220, AT1G49230, AT1G49360, AT1G50280, AT1G50670, AT1G51350, AT1G51550, AT1G53190, AT1G53780, AT1G53820,
AT1G55000, AT1G55530, AT1G55590, AT1G55760, AT1G57790, AT1G61150, AT1G62920, AT1G63170, AT1G63840, AT1G66620, AT1G66630, AT1G66650, AT1G66660, AT1G67190, AT1G67250, AT1G67530, AT1G67800, AT1G68070, AT1G68185, AT1G68820, AT1G68940, AT1G69330, AT1G70360, AT1G70650, AT1G71020,
AT1G72200, AT1G72220, AT1G73570, AT1G73760, AT1G73950, AT1G74370, AT1G74410, AT1G74770, AT1G74870, AT1G74990, AT1G75990, AT1G78420, AT1G79210, AT1G80400, AT2G01275, AT2G02960, AT2G03430, AT2G05330, AT2G15260, AT2G17020, AT2G17190, AT2G18600, AT2G19610, AT2G20030, AT2G20330,
AT2G20650, AT2G21420, AT2G22690, AT2G23780, AT2G25360, AT2G25370, AT2G25410, AT2G26130, AT2G26135, AT2G26780, AT2G26850, AT2G27940, AT2G29070, AT2G32560, AT2G32730, AT2G34000, AT2G34990, AT2G35330, AT2G35420, AT2G35910, AT2G36370, AT2G37150, AT2G37680, AT2G38025, AT2G39320,
AT2G40450, AT2G41170, AT2G41760, AT2G41980, AT2G42030, AT2G42350, AT2G42360, AT2G42670, AT2G44410, AT2G44420, AT2G44735, AT2G45695, AT2G46160, AT2G46493, AT2G46494, AT2G46495, AT2G47090, AT2G47560, AT2G47970, AT3G02070, AT3G02840, AT3G03550, AT3G05545, AT3G06240, AT3G06330,
AT3G07090, AT3G07870, AT3G09760, AT3G10910, AT3G12760, AT3G13430, AT3G13672, AT3G14250, AT3G14320, AT3G15070, AT3G16210, AT3G18720, AT3G18860, AT3G18930, AT3G18940, AT3G19850, AT3G19910, AT3G19950, AT3G20395, AT3G21660, AT3G22260, AT3G23880, AT3G25545, AT3G26340, AT3G29270,
AT3G42830, AT3G43750, AT3G44160, AT3G45180, AT3G45460, AT3G45470, AT3G45480, AT3G45510, AT3G45540, AT3G45555, AT3G45570, AT3G45580, AT3G45620, AT3G46220, AT3G47160, AT3G47180, AT3G47550, AT3G48030, AT3G48070, AT3G48380, AT3G48480, AT3G49810, AT3G49970, AT3G53690, AT3G53970,
AT3G54790, AT3G55070, AT3G56230, AT3G56470, AT3G56580, AT3G57810, AT3G58030, AT3G58670, AT3G61113, AT3G61180, AT3G61550, AT3G61790, AT3G62240, AT3G62940, AT3G62970, AT4G00070, AT4G00305, AT4G00893, AT4G01020, AT4G03000, AT4G04090, AT4G08455, AT4G09100, AT4G09110, AT4G09120,
AT4G09130, AT4G09200, AT4G09250, AT4G09300, AT4G09310, AT4G09340, AT4G10150, AT4G10160, AT4G10660, AT4G10695, AT4G10790, AT4G11680, AT4G12370, AT4G12382, AT4G13490, AT4G15975, AT4G17420, AT4G17920, AT4G18380, AT4G19006, AT4G19670, AT4G24015, AT4G24820, AT4G26400, AT4G26580,
AT4G27120, AT4G27880, AT4G28370, AT4G28890, AT4G29960, AT4G30400, AT4G30640, AT4G31450, AT4G32600, AT4G32670, AT4G33565, AT4G33620, AT4G35140, AT4G35840, AT4G36550, AT4G36860, AT4G37880, AT4G38480, AT4G38930, AT4G40070, AT5G01720, AT5G01880, AT5G01980, AT5G03180, AT5G03330,
AT5G04250, AT5G05280, AT5G06490, AT5G08560, AT5G09630, AT5G09800, AT5G10370, AT5G10650, AT5G14710, AT5G15120, AT5G15400, AT5G15710, AT5G16090, AT5G17600, AT5G18650, AT5G18760, AT5G20000, AT5G22920, AT5G23540, AT5G24870, AT5G25560, AT5G27920, AT5G37490, AT5G37560, AT5G37870,
AT5G37890, AT5G37910, AT5G37930, AT5G38070, AT5G38650, AT5G39250, AT5G39890, AT5G40140, AT5G40250, AT5G41400, AT5G41580, AT5G42190, AT5G42200, AT5G42940, AT5G43420, AT5G43920, AT5G45360, AT5G45620, AT5G46170, AT5G46650, AT5G47420, AT5G48510, AT5G48700, AT5G48710, AT5G48800,
AT5G49610, AT5G52140, AT5G52880, AT5G53110, AT5G53360, AT5G55855, AT5G55856, AT5G55970, AT5G57750, AT5G57950, AT5G58787, AT5G60190, AT5G60250, AT5G60580, AT5G62460, AT5G62560, AT5G62800, AT5G62910, AT5G63520, AT5G65920, AT5G66070, AT5G67140, AT5G67170, AT5G67340, AT5G67385,
AtCDC48B, AtCDC48C, ATCRT1, ATE1, ATE2, ATGP4, ATL15, ATL1F, ATL2, ATL3, ATL4, ATL43, ATL4H, ATL5, ATL6, ATL8, ATL9, ATS9, ATUBC2-1, AUF1, AUF2, AXL, AXR1, BB, BPM1,
BPM2, BPM3, BPM4, BPM5, BPM6, BRG1, BRG2, BRG3, BRH1, BRIZ1, BRIZ2, BT1, BT2, BT3, BT4, BT5, BTS, CAND1, CCP2, CDC48, CDC48B, CDC48C, CER9, CHIP, CIP8,
CMPG1, CMPG2, CNI1, COP1, COP13, COP8, COP9, CSN5A, CSN5B, CSN6A, CSN6B, CUL1, CUL2, CUL3, CUL3B, CUL4, DA1, DAL1, DAR2, DAR3, DAR4, DAR5, DAR6, DAR7, DDB1A,
DDB1B, DDI1, DER1, DER2.1, DER2.2, DET1, DSK2, EBS5, ECR1, EDL1, EDL2, EDL3, EMB2107, EMB2719, ENP, ESD4, FBL17, FBP7, FBS1, FBS2, FBS3, FBS4, FBW2, FUS12, FUS5,
FUS6, FUS9, HPY2, Hrd1A, Hrd1B, HUB1, HUB2, HWS, KAK, LOG2, LRB1, LRB3, LUL1, LUL2, LUL3, LUL4, MBR1, MBR2, MEE16, MEE34, MEO, MMZ1, MMZ2, MMZ3, MUB1,
MUB2, MUB4, MUB5, MUB6, NHL8, NIP2, NPL41, NPY2, NPY3, NPY4, NPY5, NUB1, OS9, OTLD1, OTS2, PA200, PAA1, PAA2, PAB1, PAC1, PAD1, PAD2, PAE1, PAE2, PAF1,
PAF2, PAG1, PBA1, PBB1, PBB2, PBC1, PBC2, PBD1, PBD2, PBE1, PBF1, PBG1, PIT1, PNG1, POB1, PRT1, PRT6, PUB12, PUB13, PUB14, PUB17, PUB18, PUB19, PUB22, PUB23,
PUB24, PUB25, PUB26, PUB29, PUB38, PUB39, PUB4, PUB43, PUB45, PUB9, PUX1, PUX3, PUX4, PUX5, RAD23A, RAD23B, RAD23C, RAD23D, RanBPM, RBX1, RCE1, RDUF1, RDUF2, RFI2, RGLG1,
RGLG2, RGLG3, RGLG4, RHA1A, RHA1B, RHA3A, RHA3B, RHC1A, RHC2A, RIE1, RIN2, RIN3, RING, RING1, RMA1, RMA2, RMA3, RPN10, RPN12a, RPN12b, RPN13, RPN1A, RPN1B, RPN5B, RPN8A,
RPT1A, RPT2a, RPT2b, RPT3, RPT4A, RPT5A, RPT5B, RPT6A, RUB1, SAE1A, SAE1B, SAE2, SAUL1, SAUR21, SCE1, SETH6, SINAT2, SIZ1, SK10, SK11, SK12, SK13, SK14, SK15, SK16,
SK18, SK19, SK20, SK21, SK3, SK4, SK5, SK6, SK7, SK8, SK9, SKIP1, SKIP16, SKIP2, SKIP4, SKIP5, SKP1, SKP2A, SKP2B, SPA1, SPA2, SPA3, SPA4, SPL2, SUMO1,
SUMO2, SUMO3, SUMO5, UBA 2, UBA1, UBC1, UBC10, UBC11, UBC12, UBC13, UBC14, UBC16, UBC17, UBC18, UBC2, UBC22, UBC27, UBC28, UBC29, UBC3, UBC30, UBC32, UBC33, UBC34, UBC35,
UBC36, UBC4, UBC5, UBC6, UBC7, UBC8, UBC9, UBL5, UBP1, UBP10, UBP11, UBP12, UBP13, UBP14, UBP15, UBP16, UBP17, UBP18, UBP19, UBP2, UBP22, UBP23, UBP24, UBP25, UBP26,
UBP27, UBP3, UBP4, UBP5, UBP6, UBP7, UBP8, UBP9, UBQ10, UBQ11, UBQ12, UBQ13, UBQ14, UBQ3, UBQ4, UBQ7, UBQ8, UBQ9, UCH1, UCH2, UCH3, UEV1D-4, UFD1, UFO, ULP1A,
ULP1B, ULP1D, UPL1, UPL2, UPL4, UPL5, UPL6, UPL7, VFB1, VFB2, VFB3, XBAT31, XBAT32, XBAT33, XBAT34, XBAT35, ZCF61

Protein homeostasis > autophagy (58):
APG12B, APG5, APG7, APG8A, APG8H, APG9, AT1G04300, AT1G14570, AT1G17780, AT1G49180, AT1G73130, AT1G77890, AT2G16575, AT2G31130, AT2G32760, AT2G37840, AT2G40316, AT2G44140, AT3G18770, AT3G53930, AT3G59950, AT3G61960, AT4G00752, AT4G08540, AT4G23040,
AT4G30790, AT5G06830, AT5G43560, AT5G50230, AT5G52330, AT5G66930, AtATG18a, ATG10, ATG12A, ATG13, ATG18B, ATG18C, ATG18D, ATG18G, ATG18H, ATG2, ATG3, ATG6, ATG8B, ATG8C, ATG8D, ATG8E, ATG8F, ATG8G, ATG8H,
ATI1, ATI2, G18E, G18F, NBR1, SAY1, VPS15, VPS34

Protein homeostasis > proteolysis (379):
AIR3, ALE1, ALP, ALPHA-VPE, AMP1, APA1, APM1, APP1, ARA12, ASPG1, AT1G01300, AT1G02300, AT1G02305, AT1G03220, AT1G03230, AT1G05840, AT1G06900, AT1G08210, AT1G09130, AT1G09750, AT1G17860, AT1G18660, AT1G19740, AT1G20150, AT1G23440,
AT1G24140, AT1G25510, AT1G29080, AT1G29090, AT1G29110, AT1G30600, AT1G31450, AT1G32950, AT1G32970, AT1G33360, AT1G35340, AT1G44130, AT1G47740, AT1G49050, AT1G51330, AT1G56700, AT1G59970, AT1G62160, AT1G62170, AT1G62290, AT1G63280, AT1G63770, AT1G64010, AT1G64020, AT1G64830,
AT1G65240, AT1G66180, AT1G66210, AT1G66220, AT1G67420, AT1G67690, AT1G68660, AT1G69100, AT1G72290, AT1G73325, AT1G74130, AT1G74140, AT1G75460, AT1G77480, AT1G79720, AT1G80690, AT2G03200, AT2G03390, AT2G05920, AT2G17760, AT2G21430, AT2G23945, AT2G23960, AT2G23970, AT2G24280,
AT2G25190, AT2G25740, AT2G26390, AT2G27420, AT2G28010, AT2G28030, AT2G28040, AT2G28220, AT2G28225, AT2G34080, AT2G35555, AT2G35580, AT2G35615, AT2G36670, AT2G38870, AT2G38900, AT2G39710, AT2G39850, AT2G41160, AT2G41790, AT2G42980, AT2G45040, AT2G47390, AT3G02740, AT3G04320,
AT3G04330, AT3G05350, AT3G07090, AT3G07950, AT3G14067, AT3G14240, AT3G19390, AT3G19400, AT3G20015, AT3G25700, AT3G27110, AT3G28680, AT3G42550, AT3G43960, AT3G45220, AT3G45310, AT3G46840, AT3G46850, AT3G46860, AT3G49340, AT3G50020, AT3G50050, AT3G51330, AT3G51340, AT3G51350,
AT3G51360, AT3G52500, AT3G54400, AT3G54940, AT3G56740, AT3G57460, AT3G57470, AT3G59080, AT3G61540, AT3G61820, AT4G01610, AT4G04460, AT4G04985, AT4G07670, AT4G10510, AT4G10520, AT4G10530, AT4G10540, AT4G10550, AT4G11310, AT4G11320, AT4G12060, AT4G15040, AT4G16190, AT4G16500,
AT4G16563, AT4G16640, AT4G17486, AT4G20430, AT4G21323, AT4G22050, AT4G23520, AT4G25370, AT4G25660, AT4G25680, AT4G30020, AT4G30030, AT4G30040, AT4G30540, AT4G30910, AT4G31980, AT4G33490, AT4G35880, AT4G36190, AT4G36195, AT5G03620, AT5G04710, AT5G05110, AT5G07030, AT5G10080,
AT5G10540, AT5G10760, AT5G10770, AT5G11940, AT5G13520, AT5G19100, AT5G19110, AT5G19120, AT5G19740, AT5G20660, AT5G22850, AT5G22860, AT5G24820, AT5G25170, AT5G25640, AT5G36260, AT5G37540, AT5G38510, AT5G42320, AT5G42620, AT5G43100, AT5G43570, AT5G44530, AT5G45120, AT5G45277,
AT5G45640, AT5G45650, AT5G47310, AT5G47550, AT5G48430, AT5G49840, AT5G51540, AT5G51740, AT5G56730, AT5G58820, AT5G58830, AT5G58840, AT5G59100, AT5G59130, AT5G59190, AT5G60160, AT5G65620, AT5G65760, AT5G67090, ATSBT5.2, ATSTE24, BETA-VPE, BRS1, CCP3, CDR1,
CEP1, CEP2, CEP3, CLP2, CLPC1, clpP, CLPP3, CLPP4, CLPP5, CLPP6, CLPR1, CLPR4, CLPX, CP1, CYS1, CYS2, CYSA, CYSB, DEG1, DEG10, DEG11, DEG12, DEG13, DEG14, DEG15,
DEG16, DEG2, DEG3, DEG4, DEG5, DEG6, DEG7, DEG8, DEG9, DEK1, DELTA-VPE, DR4, EDA2, ERD1, ESP, FTSH1, ftsh10, FTSH11, ftsh3, ftsh4, FTSH6, ftsh7, FTSH8, ftsh9, GAMMA-VPE,
GGP1, GGP3, GGT1, GGT2, GGT3, GGT4, HSP93-III, IAR3, ILL1, ILL2, ILL3, ILL5, ILL6, ILR1, KOM, KTI1, LAP1, LAP2, LON1, LON2, LON3, LON4, MAP1A, MAP1B, MAP1C,
MAP1D, MAP2A, MAP2B, MMP, NANA, PCS1, PHB3, PHB4, PIP, RBL1, RBL10, RBL12, RBL13, RBL14, RBL15, RBL2, RBL3, RBL4, RBL5, RBL6, RBL7, RD19, RD21A, RD21B, S1P,
SAG12, SBT1.3, SBT3.12, SBT3.3, SBT3.5, SBT4.12, SBT4.13, SBT5.4, SBTI1.1, scpl22, scpl23, scpl25, scpl26, SCPL27, scpl28, scpl29, scpl30, scpl31, SCPL32, scpl33, SCPL34, scpl35, scpl36, scpl37, scpl38,
scpl39, scpl40, scpl41, scpl42, SCPL43, scpl44, SCPL45, scpl46, scpl47, scpl48, SCPL49, SDD1, SERPIN1, SLP2, SLP3, SOL1, SPPA, SRP2, SRP3, TPP2, UND, UNE17, UPI, VAR1, VAR2,
XBCP3, XCP1, XCP2, XSP1

Protein homeostasis > protein storage (24):
AT1G03890, AT1G04040, AT1G07750, AT2G18540, AT2G28490, AT2G28680, AT2G38600, AT4G25150, AT4G29260, AT4G29270, AT4G36700, AT5G44020, AT5G51260, CRA1, CRU2, CRU3, PAP85, SESA1, SESA2, SESA3, SESA4, SESA5, VSP1, VSP2

Protein homeostasis > protein repair (2):
- PIMT1 (protein-l-isoaspartate methyltransferase 1)
- PIMT2 (protein-l-isoaspartate methyltransferase 2)
